Pentose and glucuronate interconversions in unclassified Ruminococcaceae (metagenomic species pangenome msp_0957)
Subsystem of Gut microbiome atlas model msp_0957, a genome-scale metabolic model of unclassified Ruminococcaceae (metagenomic species pangenome msp_0957). It holds 20 reactions.
The model file names no subsystems; reactions are grouped by the subsystem or pathway that their identifiers have in BiGG, VMH, KEGG or MetaCyc, so a group may be only a fragment of its pathway.

1. UTP:alpha-D-glucose-1-phosphate uridylyltransferase (rxn00213), EC 2.7.7.9
   UTP + Glucose-1-phosphate <-> PPi + UDP-glucose  (cytosol)

2. UDPglucose:NAD+ oxidoreductase (rxn00211), EC 1.1.1.22
   H2O + 2 NAD + UDP-glucose -> 2 NADH + 3 H+ + UDPglucuronate  (cytosol)

3. D-xylose:NADP+ 1-oxidoreductase (rxn01042), EC 1.1.1.179
   NADP + Xylose <-> NADPH + H+ + D-Xylonolactone  (cytosol)

4. ATP:D-ribulose 5-phosphotransferase (rxn01114), EC 2.7.1.16, 2.7.1.47
   ATP + D-Ribulose -> ADP + D-Ribulose5-phosphate  (cytosol)

5. D-Altronate hydro-lyase (rxn01122), EC 4.2.1.7
   D-Altronate -> H2O + 2-keto-3-deoxygluconate  (cytosol)

6. 2-Dehydro-3-deoxy-D-gluconate:NAD+ 5-oxidoreductase (rxn01124), EC 1.1.1.125, 1.1.1.127
   NADH + H+ + 2,5-Diketo-3-deoxy-D-gluconate -> NAD + 2-keto-3-deoxygluconate  (cytosol)

7. ATP:D-xylulose 5-phosphotransferase (rxn01199), EC 2.7.1.17
   ATP + D-Lyxulose -> ADP + D-Xylulose5-phosphate  (cytosol)

8. L-ribulose-5-phosphate 4-epimerase (rxn04082), EC 5.1.3.4
   L-ribulose-5-phosphate <-> D-Xylulose5-phosphate  (cytosol)

9. L-Arabinose ketol-isomerase (rxn01292), EC 5.3.1.4
   L-Arabinose <-> L-Ribulose  (cytosol)

10. ATP:L-ribulose 5-phosphotransferase (rxn01763), EC 2.7.1.16
   ATP + L-Ribulose -> ADP + L-ribulose-5-phosphate  (cytosol)

11. D-Lyxose ketol-isomerase (rxn01386), EC 5.3.1.15
   D-Lyxulose <-> D-Lyxose  (cytosol)

12. ATP:L-rhamnulose 1-phosphotransferase (rxn01390), EC 2.7.1.5
   ATP + L-Lyxulose <-> ADP + L-Xylulose 1-phosphate  (cytosol)

13. L-Xylulose 1-phosphate lactaldehyde-lyase (rxn01308), EC 4.1.2.19
   L-Xylulose 1-phosphate -> Glycerone-phosphate + Glycolaldehyde  (cytosol)

14. D-Xylonate hydro-lyase (rxn01753), EC 4.2.1.82
   D-Xylonate -> H2O + 2-Dehydro-3-deoxy-D-xylonate  (cytosol)

15. D-Altronate:NAD+ 3-oxidoreductase (rxn01857), EC 1.1.1.58
   NAD + D-Altronate <-> NADH + H+ + D-Tagaturonate  (cytosol)

16. D-Galacturonate ketol-isomerase (rxn01457), EC 5.3.1.12
   D-Galacturonate <-> D-Tagaturonate  (cytosol)

17. D-mannonate hydro-lyase (rxn03885), EC 4.2.1.8
   D-Mannonate -> H2O + 2-keto-3-deoxygluconate  (cytosol)

18. rxn05122, EC 3.2.1.67
   H2O + Digalacturonate -> 2 D-Galacturonate  (cytosol)

19. beta-D-Glucuronoside glucuronosohydrolase (rxn06005), EC 3.2.1.31
   H2O + Glucuronide -> Alcohol + Glucuronate  (cytosol)

20. D-Glucuronate ketol-isomerase (rxn01080), EC 5.3.1.12
   Glucuronate <-> D-Fructuronate  (cytosol)